Organism: Homo sapiens

Components:
1. ATXN1L (Ataxin-1-like, UniProt P0C7T5)
2. CCL4 (C-C motif chemokine 4, UniProt P13236)
3. SPINK2 (Serine protease inhibitor Kazal-type 2, UniProt P20155)
4. TGM2 (Protein-glutamine gamma-glutamyltransferase 2, UniProt P21980)
5. DCAF15 (DDB1- and CUL4-associated factor 15, UniProt Q66K64)
6. DMAC2L (ATP synthase subunit s, mitochondrial, UniProt Q99766)

hu.MAP: huMAP3_14161.1
Evidence: machine learning method evidence used in automatic assertion (ECO:0008004)

Complex: Predicted complex ATXN1L-CCL4-DCAF15-DMAC2L and others
Complex Portal accession: CPX-24576